IMP biosynthesis via salvage pathway in Neobacillus bataviensis

Class: Purine metabolism. Proteins placed by automatic annotation (unreviewed entries).

Sub-pathway: IMP from hypoxanthine
Step 1 of 1: hypoxanthine phosphoribosyltransferase (EC 2.4.2.8). Genes: FB550_12713 (A0A561CEU2)
  IMP + diphosphate = hypoxanthine + 5-phospho-alpha-D-ribose 1-diphosphate [RHEA:17973]
  GMP + diphosphate = guanine + 5-phospho-alpha-D-ribose 1-diphosphate [RHEA:25424]
